A KEGG organism pathway
Organism: Microcystis sp. MC19 (Prokaryotes > Bacteria > Cyanobacteriota > Microcystis)
Projected from a reference pathway through KEGG orthologs, so not all of it need apply to this organism.
Only part of this genome's gene assignments is listed here.

Reactions
- L-Asparagine => L-Aspartate. L-Asparagine + H2O <=> L-Aspartate + Ammonia (R00485, EC 3.5.1.1). Catalysed by L-asparaginase / beta-aspartyl-peptidase: B5D77_24960.
- Glycine <=> L-Serine. 5,10-Methylenetetrahydrofolate + Glycine + H2O <=> Tetrahydrofolate + L-Serine (R00945, EC 2.1.2.1). Catalysed by glycine hydroxymethyltransferase: glyA (B5D77_10790).

The pathway described above: Cyanoamino acid metabolism - Microcystis sp. MC19
KEGG pathway miq00460
Class: Metabolism > Metabolism of other amino acids
